Organism: Luteimonas cucumeris. Proteins placed by automatic annotation (unreviewed entries).

Member: phosphogluconate dehydratase (EC 4.2.1.12). Genes: edd (IP90_01514, A0A562L7R1)
  6-phospho-D-gluconate = 2-dehydro-3-deoxy-6-phospho-D-gluconate + H2O [RHEA:17277]

Pathway: Entner-Doudoroff pathway (carbohydrate metabolism) in Luteimonas cucumeris.
